Organism: Algorimicrobium echini. Proteins placed by automatic annotation (unreviewed entries).

Member: glucose-6-phosphate isomerase (EC 5.3.1.9). Genes: pgi (SAMN04487989_101449, A0A1I4Z1R8)
  alpha-D-glucose 6-phosphate = beta-D-fructose 6-phosphate [RHEA:11816]
Member: triose-phosphate isomerase (EC 5.3.1.1). Genes: tpiA (SAMN04487989_105164, A0A1I5CMD3)
  D-glyceraldehyde 3-phosphate = dihydroxyacetone phosphate [RHEA:18585]
Member: phosphoenolpyruvate carboxykinase (ATP) (EC 4.1.1.49). Genes: pckA (SAMN04487989_101323, A0A1I4YVR4)
  oxaloacetate + ATP = phosphoenolpyruvate + ADP + CO2 [RHEA:18617]

Pathway: gluconeogenesis (carbohydrate biosynthesis) in Algorimicrobium echini.
